# Base excision repair - Sandaracinobacteroides saxicola
KEGG pathway sand03410
Organism: Sandaracinobacteroides saxicola (Prokaryotes > Bacteria > Alphaproteobacteria > Sandaracinobacteroides)
Projected from a reference pathway through KEGG orthologs, so not all of it need apply to this organism.
Class: Genetic Information Processing > Replication and repair

Base excision repair (BER) is the predominant DNA damage repair pathway for the processing of small base lesions, derived from oxidation and alkylation damages. BER is normally defined as DNA repair initiated by lesion-specific DNA glycosylases and completed by either of the two sub-pathways: short-patch BER where only one nucleotide is replaced and long-patch BER where 2-13 nucleotides are replaced. Each sub-pathway of BER relies on the formation of protein complexes that assemble at the site of the DNA lesion and facilitate repair in a coordinated fashion. This process of complex formation appears to provide an increase in specificity and efficiency to the BER pathway, thereby facilitating the maintenance of genome integrity by preventing the accumulation of highly toxic repair intermediates.

Genes:
nth (H3309_06575): endonuclease III [K10773; EC 3.2.2.-, 4.2.99.18]
H3309_07065: endonuclease [K10773; EC 3.2.2.-, 4.2.99.18]
ung (H3309_02845): uracil-DNA glycosylase [K03648; EC 3.2.2.27]
H3309_06140: A/G-specific adenine glycosylase [K03575; EC 3.2.2.31]
mutM (H3309_16780): bifunctional DNA-formamidopyrimidine glycosylase/DNA-(apurinic or apyrimidinic site) lyase [K10563; EC 3.2.2.23, 4.2.99.18]
H3309_08960: DNA-3-methyladenine glycosylase 2 family protein [K01247; EC 3.2.2.21]
H3309_05475: uracil-DNA glycosylase [K21929; EC 3.2.2.27]
H3309_06195: UdgX family uracil-DNA binding protein [K21929; EC 3.2.2.27]
H3309_13835: uracil-DNA glycosylase [K21929; EC 3.2.2.27]
xth (H3309_05315): exodeoxyribonuclease III [K01142; EC 3.1.11.2]
H3309_09520: exodeoxyribonuclease III [K01142; EC 3.1.11.2]
polA (H3309_00515): DNA polymerase I [K02335; EC 2.7.7.7]
recJ (H3309_14740): single-stranded-DNA-specific exonuclease RecJ [K07462; EC 3.1.-.-]
ligA (H3309_10505): NAD-dependent DNA ligase LigA [K01972; EC 6.5.1.2]
